Type III secretion system in Luteibacter rhizovicinus DSM 16549 LJ96

Genome GCF_001887595.1 (Gammaproteobacteria); 7 of 37 orthologous groups present.

- FlgN, Flagellar biosynthesis/type III secretory pathway chaperone FlgN (COG3418): BJI69_RS02115 (WP_046968698.1, 148 aa)
- MltE, Lytic murein transglycosylase or regulatory protein (may contain LysM/invasin domain), includes type III secretion system proteins IagB/IpgF/YsaH (COG0741): BJI69_RS09420 (WP_046969549.1, 705 aa), BJI69_RS13180 (WP_244890686.1, 373 aa), BJI69_RS15400 (WP_046967179.1, 511 aa)
- SctG, Type III secretion system pilotin YscW/InvH/MxiM, SctG/YbaY family (COG3126): BJI69_RS08665 (WP_046968273.1, 284 aa)
- SctL, Flagellar biosynthesis/Type III secretion system stator protein FliH/YscL/OrgB/HrpE, SctL family (COG1317): BJI69_RS01990 (WP_046966185.1, 213 aa)
- SctN, Flagellar biosynthesis/Type III secretion system ATPase FliI/YscN/InvC/EscN, SctN family (COG1157): BJI69_RS01985 (WP_046966186.1, 453 aa)
- SctQ, Flagellar biosynthesis/Type III secretion system protein FliN/YscQ/SpaO/HrcQ, SctQ family (COG1886): BJI69_RS01960 (WP_197478325.1, 91 aa)
- YlqH, Type III secretion system substrate exporter, FlhB-like (COG2257): BJI69_RS02815 (WP_046969445.1, 87 aa)
Not found in this genome: LcrH (COG6021), LcrQ (COG6030), SctA (COG6009), SctB (COG6010), SctD (COG6011), SctE (COG5613), SctF (COG6012), SctI (COG6013), SctJ (COG4669), SctK (COG6014), SctO (COG6015), SctP (COG6016), SctR (COG4790), SctS (COG4794), SctT (COG4791), SctU (COG4792), SctV (COG4789), SctW (COG6017), SycN (COG6023), TyeA (COG6024), YopE (COG6025), YopH (COG5599), YopM (COG4886), YopP (COG6026), YopR (COG6028), YopT (COG6029), YscB (COG6020), YscE (COG6019), YscG (COG6018), YscX (COG6022)
